Protein lipoylation via endogenous pathway in Natrinema limicola JCM 13563

Class: Protein modification. Proteins placed by automatic annotation (unreviewed entries).

Sub-pathway: protein N(6)-(lipoyl)lysine from octanoyl-[acyl-carrier-protein]
Step 2 of 2: lipoyl synthase (EC 2.8.1.8). Genes: lipA (C476_12011, M0CC76)
  [[Fe-S] cluster scaffold protein carrying a second [4Fe-4S](2+) cluster] + N(6)-octanoyl-L-lysyl-[protein] + 2 oxidized [2Fe-2S]-[ferredoxin] + 2 S-adenosyl-L-methionine + 4 H(+) = [[Fe-S] cluster scaffold protein] + N(6)-[(R)-dihydrolipoyl]-L-lysyl-[protein] + 4 Fe(3+) + 2 hydrogen sulfide + 2 5'-deoxyadenosine + 2 L-methionine + 2 reduced [2Fe-2S]-[ferredoxin] [RHEA:16585]
